Organism: Geobacillus kaustophilus HTA426, genome GCF_000009785.1 (Bacilli); 11 of 16 orthologous groups of one pathway present.

- RsmA, 16S rRNA A1518 and A1519 N6-dimethyltransferase RsmA/KsgA/DIM1 (COG0030; EC 2.1.1.182): GK_RS00460 (WP_011229551.1, 293 aa)
- RsmB, 16S rRNA C967 or C1407 C5-methylase, RsmB/RsmF family (COG0144; EC 2.1.1.176): GK_RS06310 (WP_011230673.1, 444 aa), GK_RS09260 (WP_011231259.1, 454 aa)
- RsmC, 16S rRNA G1207 or 23S rRNA G1835 methylase RsmC/RlmG (COG2813; EC 2.1.1.172;EC 2.1.1.174): GK_RS00840 (WP_041467938.1, 200 aa)
- RsmD, 16S rRNA G966 N2-methylase RsmD (COG0742; EC 2.1.1.171): GK_RS05950 (WP_011230598.1, 198 aa)
- RsmE, 16S rRNA U1498 N3-methylase RsmE (COG1385; EC 2.1.1.193): GK_RS12875 (WP_011231980.1, 258 aa)
- RsmG, 16S rRNA G527 N7-methylase RsmG (COG0357; EC 2.1.1.170): GK_RS17820 (WP_011232955.1, 238 aa)
- RmsH, 16S rRNA C1402 N4-methylase RsmH (COG0275; EC 2.1.1.199): GK_RS06015 (WP_011230611.1, 310 aa), GK_RS14550 (WP_011232318.1, 195 aa)
- RsmI, 16S rRNA C1402 (ribose-2'-O) methylase RsmI (COG0313; EC 2.1.1.198): GK_RS00430 (WP_011229545.1, 303 aa)
- RimM, 16S rRNA maturation factor RimM (COG0806): GK_RS06445 (WP_013145773.1, 172 aa)
- RsuA, 16S rRNA U516 or 23S rRNA U2605 pseudouridylate synthase RsuA (COG1187; EC 5.4.99.19): GK_RS11780 (WP_011231765.1, 243 aa), GK_RS14490 (WP_011232306.1, 248 aa)
- YbeY, 16S rRNA maturation RNase YbeY (COG0319): GK_RS12825 (WP_011231971.1, 156 aa)
Not found in this genome: IMP4 (COG2136), Nop10 (COG2260), Tsr3 (COG2042), GAR1 (COG3277), RlmE (COG0293)

Pathway or system: 16S rRNA modification.
